Alpha-ribazole biosynthesis in Priestia megaterium QM B1551

Class: Nucleoside biosynthesis. Proteins placed by automatic annotation (unreviewed entries).

Sub-pathway: alpha-ribazole from 5,6-dimethylbenzimidazole
Step 1 of 2: nicotinate-nucleotide--dimethylbenzimidazole phosphoribosyltransferase (EC 2.4.2.21). Genes: cobT (BMQ_3044, D5DWA2)
  5,6-dimethylbenzimidazole + nicotinate beta-D-ribonucleotide = alpha-ribazole 5'-phosphate + nicotinate + H(+) [RHEA:11196]
